Organism: Davidia involucrata
Source: MapMan bin assignment (PLAZA 5.0)

Genes assigned to this bin (6):
Dinv04478, Dinv21100, Dinv21440, Dinv23262, Dinv33937, Dinv34833

MapMan bin: Protein homeostasis > ubiquitin-proteasome system > membrane-associated protein degradation > ER-associated protein degradation (ERAD) > delivery to proteasome > ubiquitin shuttling factor (RAD23)
Identifier: 19.2.4.2.4.1
Parent bin: Protein homeostasis > ubiquitin-proteasome system > membrane-associated protein degradation > ER-associated protein degradation (ERAD) > delivery to proteasome
